A KEGG organism pathway
Organism: Meyerozyma guilliermondii (Eukaryotes > Fungi > Ascomycetes > Pichiomycetes)
The steps and any description are KEGG's general ones. This genome's genes are matched to them by orthology.

Reaction sequence 1 (genes listed for only part of it):
1) 4-Hydroxybenzoate + all-trans-Polyprenyl diphosphate => 4-Hydroxy-3-polyprenylbenzoate. all-trans-Polyprenyl diphosphate + 4-Hydroxybenzoate <=> 4-Hydroxy-3-polyprenylbenzoate + Diphosphate (R05000, EC 2.5.1.39). Catalysed by 4-hydroxybenzoate polyprenyltransferase: PGUG_01116.
2) 4-Hydroxy-3-polyprenylbenzoate => 3,4-Dihydroxy-5-polyprenylbenzoate. 4-Hydroxy-3-polyprenylbenzoate + 2 Reduced [2Fe-2S] ferredoxin + Oxygen + 2 H+ <=> 3,4-Dihydroxy-5-polyprenylbenzoate + 2 Oxidized [2Fe-2S] ferredoxin + H2O (R08770, EC 1.14.15.45). Catalysed by 4-hydroxy-3-polyprenylbenzoate 5-hydroxylase / 2-methoxy-6-polyprenylphenol 4-hydroxylase: PGUG_05650.
3) 3,4-Dihydroxy-5-polyprenylbenzoate => 3-Methoxy-4-hydroxy-5-polyprenylbenzoate. 3,4-Dihydroxy-5-polyprenylbenzoate + S-Adenosyl-L-methionine <=> 3-Methoxy-4-hydroxy-5-polyprenylbenzoate + S-Adenosyl-L-homocysteine (R08771, EC 2.1.1.114). Catalysed by polyprenyldihydroxybenzoate methyltransferase / 3-demethylubiquinol 3-O-methyltransferase: PGUG_00884.
4) 3-Methoxy-4-hydroxy-5-polyprenylbenzoate => 2-Polyprenyl-6-methoxyphenol. 3-Methoxy-4-hydroxy-5-polyprenylbenzoate <=> 2-Polyprenyl-6-methoxyphenol + CO2 (R08772, EC 4.1.1.130). Catalysed by 4-hydroxy-3-methoxy-5-polyprenylbenzoate decarboxylase: PGUG_04463.
5) 2-Polyprenyl-6-methoxyphenol => 2-Methoxy-6-all-trans-polyprenyl-1,4-benzoquinol. 2-Polyprenyl-6-methoxyphenol + 2 Reduced [2Fe-2S] ferredoxin + Oxygen + 2 H+ <=> 2-Methoxy-6-all-trans-polyprenyl-1,4-benzoquinol + 2 Oxidized [2Fe-2S] ferredoxin + H2O (R13426, EC 1.14.15.46). Catalysed by 4-hydroxy-3-polyprenylbenzoate 5-hydroxylase / 2-methoxy-6-polyprenylphenol 4-hydroxylase: PGUG_05650.
6) 2-Methoxy-6-all-trans-polyprenyl-1,4-benzoquinol => 5-Methoxy-2-methyl-3-(all-trans-polyprenyl)benzene-1,4-diol. S-Adenosyl-L-methionine + 2-Methoxy-6-all-trans-polyprenyl-1,4-benzoquinol <=> S-Adenosyl-L-homocysteine + 5-Methoxy-2-methyl-3-(all-trans-polyprenyl)benzene-1,4-diol (R09737, EC 2.1.1.201). Catalysed by 2-methoxy-6-polyprenyl-1,4-benzoquinol methylase: PGUG_00715.
7) 5-Methoxy-2-methyl-3-(all-trans-polyprenyl)benzene-1,4-diol <=> 2-Polyprenyl-3-methyl-6-methoxy-1,4-benzoquinone. Reaction R13456. No gene is listed for this step.
8) 2-Polyprenyl-3-methyl-6-methoxy-1,4-benzoquinone => 2-Polyprenyl-3-methyl-5-hydroxy-6-methoxy-1,4-benzoquinone. Reaction R13408. No gene is listed for this step.
9) 2-Polyprenyl-3-methyl-5-hydroxy-6-methoxy-1,4-benzoquinone <=> Ubiquinone. 2-Polyprenyl-3-methyl-5-hydroxy-6-methoxy-1,4-benzoquinone + S-Adenosyl-L-methionine <=> Ubiquinone + S-Adenosyl-L-homocysteine (R08781, EC 2.1.1.64). Catalysed by polyprenyldihydroxybenzoate methyltransferase / 3-demethylubiquinol 3-O-methyltransferase: PGUG_00884.

Further reactions:
  5-Methoxy-2-methyl-3-(all-trans-polyprenyl)benzene-1,4-diol => 3-Demethylubiquinol. 5-Methoxy-2-methyl-3-(all-trans-polyprenyl)benzene-1,4-diol + Reduced acceptor + Oxygen <=> 3-Demethylubiquinol + Acceptor + H2O (R12067, EC 1.14.99.60). Catalysed by 3-demethoxyubiquinol 3-hydroxylase: PGUG_00842.
  Phylloquinone => Phylloquinol. Phylloquinone + NADH + H+ <=> Phylloquinol + NAD+ (R03816, EC 1.6.5.2). Catalysed by NAD(P)H dehydrogenase (quinone): PGUG_04221, PGUG_04222, PGUG_05135.
  Links 2-Polyprenyl-3-methyl-6-methoxy-1,4-benzoquinone and 2-Polyprenyl-3-methyl-5-hydroxy-6-methoxy-1,4-benzoquinone. 2-Polyprenyl-3-methyl-6-methoxy-1,4-benzoquinone + Reduced acceptor + Oxygen <=> 2-Polyprenyl-3-methyl-5-hydroxy-6-methoxy-1,4-benzoquinone + Acceptor + H2O (R08775, EC 1.14.13.-). Catalysed by 3-demethoxyubiquinol 3-hydroxylase: PGUG_00842.
  Menaquinone => Menaquinol. Menaquinone + H+ + NADH <=> Menaquinol + NAD+ (R02964, EC 1.6.5.2). Catalysed by NAD(P)H dehydrogenase (quinone): PGUG_04221, PGUG_04222, PGUG_05135.
  L-Tyrosine => 3-(4-Hydroxyphenyl)pyruvate. L-Tyrosine + 2-Oxoglutarate <=> 3-(4-Hydroxyphenyl)pyruvate + L-Glutamate (R00734, EC 2.6.1.5, 2.6.1.57). Catalysed by aromatic amino acid aminotransferase I / 2-aminoadipate transaminase: PGUG_02078, PGUG_04621.
  3-(4-Hydroxyphenyl)pyruvate => Homogentisate. 3-(4-Hydroxyphenyl)pyruvate + Oxygen <=> Homogentisate + CO2 (R02521, EC 1.13.11.27). Catalysed by 4-hydroxyphenylpyruvate dioxygenase: PGUG_02283.
  2-Hexaprenyl-3-methyl-5-hydroxy-6-methoxy-1,4-benzoquinone => Ubiquinone. 2-Hexaprenyl-3-methyl-5-hydroxy-6-methoxy-1,4-benzoquinone + S-Adenosyl-L-methionine <=> Ubiquinone-6 + S-Adenosyl-L-homocysteine (R02175, EC 2.1.1.64). Catalysed by polyprenyldihydroxybenzoate methyltransferase / 3-demethylubiquinol 3-O-methyltransferase: PGUG_00884.
  S-Adenosyl-L-methionine + 3-Demethylubiquinone-9 <=> S-Adenosyl-L-homocysteine + Ubiquinone-9 (R07235, EC 2.1.1.64). Catalysed by polyprenyldihydroxybenzoate methyltransferase / 3-demethylubiquinol 3-O-methyltransferase: PGUG_00884.
  2-Polyprenyl-6-methoxyphenol + Oxygen <=> 2-Polyprenyl-6-methoxy-1,4-benzoquinone + H2O (R08773, EC 1.14.13.-). Catalysed by 4-hydroxy-3-polyprenylbenzoate 5-hydroxylase / 2-methoxy-6-polyprenylphenol 4-hydroxylase: PGUG_05650.
  2-Polyprenyl-6-methoxy-1,4-benzoquinone + S-Adenosyl-L-methionine <=> 2-Polyprenyl-3-methyl-6-methoxy-1,4-benzoquinone + S-Adenosyl-L-homocysteine (R08774). Catalysed by 2-methoxy-6-polyprenyl-1,4-benzoquinol methylase: PGUG_00715.

Name of this pathway: Ubiquinone and other terpenoid-quinone biosynthesis - Meyerozyma guilliermondii
KEGG pathway pgu00130
Class: Metabolism > Metabolism of cofactors and vitamins

Modules complete in this genome:
  Ubiquinone biosynthesis, eukaryotes, 4-hydroxybenzoate + polyprenyl-PP => ubiquinone (M00128)
